G._dulcis_model (Drrachelmoore/Gloeocapsopsis_dulcis-GEM): superpathway of chorismate metabolism
Organism: Gloeocapsopsis dulcis
3 reactions.
The model file names no subsystems; reactions are grouped by the subsystem or pathway that their identifiers have in BiGG, VMH, KEGG or MetaCyc, so a group may be only a fragment of its pathway.

1. 1,4-dihydroxy-2-naphthoate octaprenyltransferase (rxn08333_c0), EC 2.5.1.74
   1-4-Dihydroxy-2-naphthoate + Farnesylfarnesylgeraniol → CO2 + PPi + 2-Demethylmenaquinol 8  (cytosol)

2. S-adenosylmethione:2-demthylmenaquinole methyltransferase (menaquinone 8) (rxn08130_c0), EC 2.1.1.163
   S-Adenosyl-L-methionine + 2-Demethylmenaquinol 8 ⇌ S-Adenosyl-homocysteine + H+ + Menaquinol 8  (cytosol)

3. GTP 7,8-8,9-dihydrolase (rxn00299_c0), EC 3.5.4.16
   H2O + GTP → Formate + H+ + 7,8-Dihydroneopterin 3'-triphosphate  (cytosol)